# Oxidative phosphorylation - Molothrus aeneus (bronzed cowbird)
KEGG pathway maen00190
Organism: Molothrus aeneus (bronzed cowbird) (Eukaryotes > Animals > Birds > Passeriformes)
Derived from the reference map by orthology, which does not show that the pathway is active here.
Only part of this genome's gene assignments is listed here.
Class: Metabolism > Energy metabolism

[Reactions]
- Succinate + Quinone => Fumarate + Hydroquinone. Quinone + Succinate <=> Hydroquinone + Fumarate (R02164, EC 1.3.5.1). Catalysed by succinate dehydrogenase (ubiquinone) cytochrome b560 subunit: SDHC (136568345).
- Ubiquinone + NADH + H+ => Ubiquinol + NAD+. Ubiquinone + NADH + H+ + 4 H+ <=> Ubiquinol + NAD+ + 4 H+ (R11945, EC 7.1.1.2). Catalysed by NADH-ubiquinone oxidoreductase chain 1: ND1 (13825799); NADH-ubiquinone oxidoreductase chain 3: ND3 (13825793); NADH-ubiquinone oxidoreductase chain 4: ND4 (13825797); NADH-ubiquinone oxidoreductase chain 6: ND6 (13825790); NADH dehydrogenase (ubiquinone) Fe-S protein 1: NDUFS1 (136558549); NADH dehydrogenase (ubiquinone) Fe-S protein 8: NDUFS8 (136557990); NADH dehydrogenase (ubiquinone) flavoprotein 1: NDUFV1 (136557729); NADH dehydrogenase (ubiquinone) flavoprotein 2: NDUFV2 (136563985).

[Other genes on the map]
- CYTB (13825787): ubiquinol-cytochrome c reductase cytochrome b subunit [K00412]
- CYC1 (136570914): ubiquinol-cytochrome c reductase cytochrome c1 subunit [K00413]
- UQCRC2 (136563257): ubiquinol-cytochrome c reductase core subunit 2 [K00415]
- UQCRH (136559877): ubiquinol-cytochrome c reductase subunit 6 [K00416]
- UQCRQ (136562900): ubiquinol-cytochrome c reductase subunit 8 [K00418]
- UQCR10 (136564428): ubiquinol-cytochrome c reductase subunit 9 [K00419]
- ATP4B (136571261): H+/K+-exchanging ATPase subunit beta [K01543; EC 7.2.2.19]
- 136565600: non-gastric H+/K+-exchanging ATPase [K01544; EC 7.2.2.19]
- ATP8 (13825794): F-type H+-transporting ATPase subunit 8 [K02125]
- ATP6 (13825798): F-type H+-transporting ATPase subunit a [K02126]
- ATP5PB (136566164): F-type H+-transporting ATPase subunit b [K02127]
- ATP5MC3 (136559028): F-type H+-transporting ATPase subunit c [K02128]
- ATP5MC1 (136567518): F-type H+-transporting ATPase subunit c [K02128]
- ATP5ME (136569026): F-type H+-transporting ATPase subunit e [K02129]
- ATP5MF (136563299): F-type H+-transporting ATPase subunit f [K02130]
- 136568493: F-type H+-transporting ATPase subunit alpha [K02132]
- ATP5F1A (136568893): F-type H+-transporting ATPase subunit alpha [K02132]
- ATP5F1B (136567843): F-type H+-transporting ATPase subunit beta [K02133; EC 7.1.2.2]
- ATP5F1D (136567041): F-type H+-transporting ATPase subunit delta [K02134]
- ATP5F1E (136563924): F-type H+-transporting ATPase subunit epsilon [K02135]
- ATP5F1C (136556710): F-type H+-transporting ATPase subunit gamma [K02136]
- ATP5PO (136571344): F-type H+-transporting ATPase subunit O [K02137]
- ATP5PD (136566481): F-type H+-transporting ATPase subunit d [K02138]
- ATP5MG (136565709): F-type H+-transporting ATPase subunit g [K02140]
- ATP6V1H (136564846): V-type H+-transporting ATPase subunit H [K02144]
- ATP6V0D2 (136555373): V-type H+-transporting ATPase subunit d [K02146]
- ATP6V0D1 (136561094): V-type H+-transporting ATPase subunit d [K02146]
- ATP6V1B1 (136556214): V-type H+-transporting ATPase subunit B [K02147]
- ATP6V1B2 (136567622): V-type H+-transporting ATPase subunit B [K02147]
- ATP6V1C2 (136554880): V-type H+-transporting ATPase subunit C [K02148]
- ATP6V1C1 (136565934): V-type H+-transporting ATPase subunit C [K02148]
- ATP6V1D (136558067): V-type H+-transporting ATPase subunit D [K02149]
- ATP6V1E1 (136556484): V-type H+-transporting ATPase subunit E [K02150]
- ATP6V1G3 (136560208): V-type H+-transporting ATPase subunit G [K02152]
- ATP6V1G1 (136564806): V-type H+-transporting ATPase subunit G [K02152]
- ATP6V0E2 (136559412): V-type H+-transporting ATPase subunit e [K02153]
- ATP6V0E1 (136563107): V-type H+-transporting ATPase subunit e [K02153]
- ATP6V0A4 (136556464): V-type H+-transporting ATPase subunit a [K02154]
- TCIRG1 (136557425): V-type H+-transporting ATPase subunit a [K02154]
- ATP6V0A2 (136564290): V-type H+-transporting ATPase subunit a [K02154]
- ATP6V0A1 (136567426): V-type H+-transporting ATPase subunit a [K02154]
- COX1 (13825791): cytochrome c oxidase subunit 1 [K02256; EC 7.1.1.9]
- COX10 (136566525): heme o synthase [K02257; EC 2.5.1.141]
- COX17 (136569117): cytochrome c oxidase assembly protein subunit 17 [K02260]
- COX3 (13825795): cytochrome c oxidase subunit 3 [K02262]
- COX4I1 (136561104): cytochrome c oxidase subunit 4 [K02263]
- COX5A (136562099): cytochrome c oxidase subunit 5a [K02264]
- COX5B (136567771): cytochrome c oxidase subunit 5b [K02265]
- COX6A1 (136564161): cytochrome c oxidase subunit 6a [K02266]
- COX6C (136555137): cytochrome c oxidase subunit 6c [K02268]
- COX7A2 (136554109): cytochrome c oxidase subunit 7a [K02270]
- COX7A2L (136555251): cytochrome c oxidase subunit 7a [K02270]
- COX7B (136562578): cytochrome c oxidase subunit 7b [K02271]
- COX7C (136569060): cytochrome c oxidase subunit 7c [K02272]
- ATP6V0B (136560275): V-type H+-transporting ATPase 21kDa proteolipid subunit [K03661]
- NDUFS4 (136568847): NADH dehydrogenase (ubiquinone) Fe-S protein 4 [K03937]
- NDUFS5 (136565966): NADH dehydrogenase (ubiquinone) Fe-S protein 5 [K03938]
- NDUFS6 (136554127): NADH dehydrogenase (ubiquinone) Fe-S protein 6 [K03939]
- NDUFV3 (136553765): NADH dehydrogenase (ubiquinone) flavoprotein 3 [K03944]
- NDUFA2 (136562945): NADH dehydrogenase (ubiquinone) 1 alpha subcomplex subunit 2 [K03946]
- NDUFA5 (136557160): NADH dehydrogenase (ubiquinone) 1 alpha subcomplex subunit 5 [K03949]
- NDUFA8 (136564797): NADH dehydrogenase (ubiquinone) 1 alpha subcomplex subunit 8 [K03952]
- NDUFA9 (136568408): NADH dehydrogenase (ubiquinone) 1 alpha subcomplex subunit 9 [K03953]
- NDUFAB1 (136563480): NADH dehydrogenase (ubiquinone) 1 alpha/beta subcomplex 1, acyl-carrier protein [K03955]
- NDUFB2 (136557387): NADH dehydrogenase (ubiquinone) 1 beta subcomplex subunit 2 [K03958]
- NDUFB3 (136558765): NADH dehydrogenase (ubiquinone) 1 beta subcomplex subunit 3 [K03959]
- NDUFB5 (136560793): NADH dehydrogenase (ubiquinone) 1 beta subcomplex subunit 5 [K03961]
- NDUFB8 (136559703): NADH dehydrogenase (ubiquinone) 1 beta subcomplex subunit 8 [K03964]
- NDUFB10 (136563491): NADH dehydrogenase (ubiquinone) 1 beta subcomplex subunit 10 [K03966]
- NDUFC1 (136555876): NADH dehydrogenase (ubiquinone) 1 subunit C1 [K03967]
- CYCS (136559466): cytochrome c [K08738]
- NDUFA12 (136556768): NADH dehydrogenase (ubiquinone) 1 alpha subcomplex subunit 12 [K11352]
- NDUFA13 (136566905): NADH dehydrogenase (ubiquinone) 1 alpha subcomplex subunit 13 [K11353]

[Modules complete in this genome]
- NADH dehydrogenase (ubiquinone) Fe-S protein/flavoprotein complex, mitochondria (M00143)
- Cytochrome bc1 complex respiratory unit (M00151)
- V-type ATPase, eukaryotes (M00160)
